Organism: Bilophila wadsworthia 3_1_6. Proteins placed by automatic annotation (unreviewed entries).

Sub-pathway: S-adenosyl-L-methionine from L-methionine
Step 1 of 1: methionine adenosyltransferase (EC 2.5.1.6). Genes: metK (HMPREF0179_02548, E5Y8N0)
  L-methionine + ATP + H2O = S-adenosyl-L-methionine + phosphate + diphosphate [RHEA:21080]

Pathway: S-adenosyl-L-methionine biosynthesis (amino-acid biosynthesis) in Bilophila wadsworthia 3_1_6.
